UDP-N-acetylgalactosamine biosynthesis

Organism: Humulus lupulus
Source: Plant Reactome R-HLH-1119386; GO: UDP-N-acetylgalactosamine biosynthetic process (GO:0019277)

Inferred computationally, by protein orthology, from the curated rice pathway; names of forms and residue numbers follow that pathway's proteins.

Part of: Secondary metabolism

Steps (the source gives no order):

Step 1. Glucosamine--fructose-6-phosphate aminotransferase (isomerizing)
Equation: Fru(6)P + L-Gln -> L-Glu + GlcN6P
Compartment: cytosol
Enzyme or catalyst: HUMLU_hap_004436F_005.g1.t4, L-glutamine:D-fructose-6-phosphate transaminase (isomerizing) activity (EC 2.6.1.16)
Where:
  Fru(6)P = beta-D-fructofuranose 6-phosphate(2-)
  L-Gln = L-glutamine zwitterion
  L-Glu = L-glutamate(1-)
  GlcN6P = alpha-D-glucosamine 6-phosphate(1-)

Step 2. Phosphoacetylglucosamine mutase
Equation: AcGlcN6P -> AcGlcN1P
Compartment: cytosol
Enzyme or catalyst: HUMLU_hap_011170F.g3.t2, phosphoacetylglucosamine mutase activity (EC 5.4.2.3)
Where:
  AcGlcN6P = N-acetyl-D-glucosamine 6-phosphate(2-)
  AcGlcN1P = N-acetyl-alpha-D-glucosamine 1-phosphate(2-)

Members (2): HUMLU_hap_004436F_005.g1.t4, HUMLU_hap_011170F.g3.t2